Hopanoid biosynthesis in Geobacter argillaceus

Class: Secondary metabolite biosynthesis. Proteins placed by automatic annotation (unreviewed entries).

Other members. Genes: JN12_00325 (A0A562WRT5)
